Cytoskeleton organisation > microfilament network > myosin microfilament-based motor protein activities > myosin adaptor protein (MadA)
Solanum lycopersicum, MapMan bin assignment (PLAZA 5.0)

Identifier: 20.2.4.4
Parent bin: Cytoskeleton organisation > microfilament network > myosin microfilament-based motor protein activities

Genes assigned to this bin (4):
- LOC101255795 (uncharacterized LOC101255795)
- LOC101258800 (uncharacterized LOC101258800)
- Solyc09g055590.3
- Solyc09g055670.1
